Glycerophospholipid metabolism in Brevibacillus fluminis

Class: Membrane lipid metabolism. Proteins placed by automatic annotation (unreviewed entries).

Member: glycerol-3-phosphate dehydrogenase [NAD(P)(+)] (EC 1.1.1.94); glycerol-3-phosphate dehydrogenase (NAD(+)) (EC 1.1.1.8). Genes: gpsA (EDM56_25190, A0A3M8D0K9)
  sn-glycerol 3-phosphate + NAD(+) = dihydroxyacetone phosphate + NADH + H(+) [RHEA:11092]
  sn-glycerol 3-phosphate + NADP(+) = dihydroxyacetone phosphate + NADPH + H(+) [RHEA:11096]
Member: heptaprenylglyceryl phosphate synthase (EC 2.5.1.n9). Genes: pcrB (EDM56_27015, A0A3M8D0E1)
  sn-glycerol 1-phosphate + all-trans-heptaprenyl diphosphate = 3-heptaprenyl-sn-glycero-1-phosphate + diphosphate [RHEA:33495]
